AGORA2 Lachnospiraceae nov ERR171267, a genome-scale metabolic model of Lachnospiraceae nov ERR171267: subsystems with one or two reactions
Reactions are grouped by the subsystem they have in other AGORA2 strains.

Aminobenzoate degradation
1. 4-Nitrophenyl phosphate phosphohydrolase, EC 3.1.3.1, 3.1.3.2, 3.1.3.41
   4-nitrophenyl phosphate(2-) + H2O -> H+ + phosphate + 4-Hydroxynitrobenzene, p-Nitrophenol  (cytoplasm)
   Genes: ERR171267.contigs.RAST.CDS.5401

Glutathione metabolism
1. Alanyl Aminopeptidase (Cys-Gly), EC 3.4.11.1, 3.4.11.2, 3.4.11.23, 3.4.13.-, 3.4.13.18
   L-cysteinylglycine + H2O -> L-cysteine + Glycine  (cytoplasm)
   Genes: ERR171267.contigs.RAST.CDS.5766 or ERR171267.contigs.RAST.CDS.4537 or ERR171267.contigs.RAST.CDS.5070 or ERR171267.contigs.RAST.CDS.2524 or ERR171267.contigs.RAST.CDS.688 or ERR171267.contigs.RAST.CDS.4865
2. Gamma-glutamyltransferase, EC 2.3.2.2
   L-cysteinylglycine + L-glutamate -> Reduced glutathione + H2O  (cytoplasm)

Biotin metabolism
1. biotin-carboxyl-carrier-protein:carbon-dioxide ligase (ADP-forming)
   Holocarboxylase (biotin covalent bound to Lys residue of apoC) + ATP + Bicarbonate -> ADP + Carboxybiotin-carboxyl-carrier protein + H+ + phosphate  (cytoplasm)
   Genes: ERR171267.contigs.RAST.CDS.1433 and unknown gene and ERR171267.contigs.RAST.CDS.1051 and ERR171267.contigs.RAST.CDS.1431

Benzoate degradation
1. 4-carboxymuconolactone decarboxylase, EC 4.1.1.44
   2-Carboxy-2,5-dihydro-5-oxofuran-2-acetate + H+ -> 5-Oxo-4,5-dihydrofuran-2-acetate + CO2  (cytoplasm)
   Genes: ERR171267.contigs.RAST.CDS.2654 or ERR171267.contigs.RAST.CDS.2653

Nucleotide sugar metabolism
1. Glucose-1-Phosphate Thymidylyltransferase, EC 2.7.7.24
   dTTP + D-Glucose 1-phosphate + H+ -> dTDP-glucose(2-) + Diphosphate  (cytoplasm)
   Genes: ERR171267.contigs.RAST.CDS.7077
2. DTDPglucose 4, 6-Dehydratase, EC 4.2.1.46
   dTDP-glucose(2-) -> dTDP-4-dehydro-6-deoxy-alpha-D-glucose(2-) + H2O  (cytoplasm)
   Genes: ERR171267.contigs.RAST.CDS.7078

tRNA Charging
1. Glutamyl-tRNA synthetase, EC 6.1.1.17
   ATP + L-glutamate + tRNA (Glu) -> AMP + L-Glutamyl-tRNA(Glu) + Diphosphate  (cytoplasm)
   Genes: ERR171267.contigs.RAST.CDS.4055

Miscellaneous
1. Carboxylic Acid Dissociation, EC 4.2.1.1
   CO2 + H2O <-> H+ + Bicarbonate  (cytoplasm)
   Genes: ERR171267.contigs.RAST.CDS.6064

Biosynthesis of siderophore group nonribosomal peptides
1. isochorismatase, EC 3.3.2.1
   H2O + Isochorismate -> 2,3-Dihydro-2,3-dihydroxybenzoate + Pyruvate  (cytoplasm)
   Genes: ERR171267.contigs.RAST.CDS.6074 or ERR171267.contigs.RAST.CDS.6688
2. Isochorismate pyruvate-lyase (salicylate-forming), EC 4.1.99.-
   Isochorismate -> Pyruvate + Salicylic acid, o-Hydroxybenzoic acid  (cytoplasm)
   Genes: ERR171267.contigs.RAST.CDS.5810

Squalene and cholesterol synthesis
1. Isopentenyl-Diphosphate D-Isomerase, EC 5.3.3.2
   Isopentenyl diphosphate <-> Dimethylallyl diphosphate  (cytoplasm)
   Genes: ERR171267.contigs.RAST.CDS.3864

Others
1. Malonate decarboxylase, EC 4.1.1.89
   Malonate + H+ -> Acetate + CO2  (cytoplasm)
   Genes: unknown genes and ERR171267.contigs.RAST.CDS.2010 and unknown genes
2. Peptide-methionine thioredoxin-disulfide S-oxidoreductase
   H2O + Peptide-L-methionine + Oxidized thioredoxin <-> Peptide-L-methionine (R)-S-oxide + Reduced thioredoxin  (cytoplasm)
   Genes: ERR171267.contigs.RAST.CDS.424 or ERR171267.contigs.RAST.CDS.7258

Naphthalene degradation
1. Spore photoproduct lyase (EC 4.1.99.-)
   2-Methylnaphthalene + Fumarate -> Naphthyl-2-methyl-succinic acid  (cytoplasm)
   Genes: ERR171267.contigs.RAST.CDS.5810

Oxidative phosphorylation
1. Inorganic Diphosphatase, EC 3.6.1.1
   H2O + Diphosphate -> H+ + 2 phosphate  (cytoplasm)
   Genes: ERR171267.contigs.RAST.CDS.1489

Lipoate metabolism
1. RE1944, EC 2.3.1.65
   ATP + Lipoate <-> lipoyl-AMP(1-) + Diphosphate  (cytoplasm)
   Genes: ERR171267.contigs.RAST.CDS.6602

Selenoamino acid metabolism
1. Selenophosphate Synthase, EC 2.7.9.3
   ATP + H2O + Selenide -> AMP + phosphate + Selenophosphate  (cytoplasm)
   Genes: ERR171267.contigs.RAST.CDS.755

Sulfur metabolism
1. Thioredoxin reductase (EC 1.8.1.9)
   H+ + NADPH + Oxidized thioredoxin <-> NADP+ + Reduced thioredoxin  (cytoplasm)
   Genes: ERR171267.contigs.RAST.CDS.896 or ERR171267.contigs.RAST.CDS.1360 or ERR171267.contigs.RAST.CDS.3189 or ERR171267.contigs.RAST.CDS.5272 or ERR171267.contigs.RAST.CDS.5331